Carbohydrate-active enzymes of one genome, by CAZy family (locus or protein name [GenBank protein]).
Glycoside Hydrolases (GH) in 24 proteins; GlycosylTransferases (GT) in 25 proteins; Carbohydrate Esterases (CE) in 9 proteins; Carbohydrate-Binding Modules (CBM) in 20 proteins

GH3 (2): LLY41_09220 [URM34545.1]; LLY41_14000 [URM31539.1]
GH4 (2): LLY41_11485 [URM31065.1]; LLY41_20865 [URM32727.1]
GH13 (7): LLY41_01580 [URM33206.1]; LLY41_02440 [URM33363.1]; LLY41_16385 [URM31960.1]; LLY41_13710 [URM31483.1]; LLY41_17065 (fragment) [URM32083.1]; LLY41_13715 [URM31484.1]; LLY41_16380 (TreC) [URM31959.1]
GH18 (2): LLY41_13155 [URM31380.1]; LLY41_12890 [URM31332.1]
GH18+CE4+GT2 (1): LLY41_10230 [URM34727.1]
GH23 (2): LLY41_16750 [URM32023.1]; LLY41_13840 [URM31508.1]
GH73 (2): LLY41_02795 [URM33424.1]; LLY41_02720 [URM33414.1]
GH94 (1): LLY41_14005 [URM31540.1]
GH176 (1): LLY41_02505 [URM33374.1]
GHnc (1): LLY41_12025 [URM31166.1]
GT2 (5): LLY41_02825 [URM33428.1]; LLY41_03005 [URM33461.1]; LLY41_09630 [URM34619.1]; LLY41_07255 [URM34201.1]; LLY41_11950 [URM31152.1]
GT4 (7): LLY41_12910 [URM31335.1]; LLY41_11900 (fragment) [URM31142.1]; LLY41_11935 (fragment) [URM31149.1]; LLY41_07875 (BshA) [URM34306.1]; LLY41_02845 (fragment) [URM33432.1]; LLY41_03030 [URM33465.1]; LLY41_06745 [URM34108.1]
GT5 (1): LLY41_04590 (GlgA) [URM33720.1]
GT8 (1): LLY41_03035 [URM33466.1]
GT26 (1): LLY41_02840 [URM33431.1]
GT28 (1): LLY41_15485 (MurG) [URM31798.1]
GT51 (4): LLY41_07960 [URM34320.1]; LLY41_17640 [URM32190.1]; LLY41_05065 [URM33807.1]; LLY41_12765 [URM31308.1]
GT119 (3): LLY41_22065 [URM32918.1]; LLY41_15490 (SpovE) [URM31799.1]; LLY41_15755 [URM31846.1]
GTnc (1): LLY41_03085 (PseG) [URM33475.1]
CE4 (6): LLY41_12935 [URM31340.1]; LLY41_18485 (PdaA) [URM32325.1]; LLY41_14740 [URM31670.1]; LLY41_00020 (PdaB) [URM32955.1]; LLY41_19595 [URM32523.1]; LLY41_11450 [URM31058.1]
CE9 (1): LLY41_03475 (NagA) [URM33545.1]
CE14 (1): LLY41_07870 (Bshb1) [URM34305.1]
CBM34+GH13 (1): LLY41_17085 [URM32087.1]
CBM50 (9): LLY41_07575 [URM34259.1]; LLY41_12575 (SafA) [URM31271.1]; LLY41_15685 [URM31834.1]; LLY41_16025 [URM35006.1]; LLY41_05735 (SpoviD) [URM33925.1]; LLY41_02395 [URM33355.1]; LLY41_01105 [URM33122.1]; LLY41_05960 (SafA) [URM33966.1]; LLY41_11440 [URM31057.1]
CBM50+CBM50 (6): LLY41_06800 [URM34117.1]; LLY41_11315 [URM31036.1]; LLY41_02250 [URM33331.1]; LLY41_12710 [URM31297.1]; LLY41_02120 [URM33306.1]; LLY41_07540 [URM34252.1]
CBM50+CBM50+CBM50 (2): LLY41_02600 [URM33391.1]; LLY41_13595 [URM31463.1]
CBM50+CBM50+GH18 (2): LLY41_00845 [URM33084.1]; LLY41_12750 [URM31305.1]

Together, these records describe Bacillus firmis T8.